Vesicle trafficking > exocytic trafficking > exocytosis regulation > Exocyst-associated SCD complex > component SCD2
Durio zibethinus, MapMan bin assignment (PLAZA 5.0)

Identifier: 22.5.2.1.2
Parent bin: Vesicle trafficking > exocytic trafficking > exocytosis regulation > Exocyst-associated SCD complex

Genes assigned to this bin (3):
- Duzib052G0768
- Duzib177G0661
- Duzib205G1629
